A KEGG organism pathway
Organism: Neobacillus nitrireducens OS1-33 (Prokaryotes > Bacteria > Bacilli > Caryophanales)
Genes are placed on KEGG's reference pathway by orthology. The organism may not use every step.
Only part of this genome's gene assignments is listed here.

## Reactions
- L-Asparagine => L-Asparaginyl-tRNA(Asn). ATP + L-Asparagine + tRNA(Asn) <=> AMP + Diphosphate + L-Asparaginyl-tRNA(Asn) (R03648, EC 6.1.1.22). Catalysed by asparaginyl-tRNA synthetase: asnS (RCG22_25085).
- L-Asparaginyl-tRNA(Asn) => L-Aspartyl-tRNA(Asn). L-Asparaginyl-tRNA(Asn) + L-Glutamate + Orthophosphate + ADP <=> L-Aspartyl-tRNA(Asn) + L-Glutamine + ATP + H2O (R04212, EC 6.3.5.6). Catalysed by aspartyl-tRNA(Asn)/glutamyl-tRNA(Gln) amidotransferase subunit B: gatB (RCG22_13765).
- L-Glutamate => L-Glutamyl-tRNA(Gln). ATP + L-Glutamate + tRNA(Gln) <=> AMP + Diphosphate + L-Glutamyl-tRNA(Gln) (R03651, EC 6.1.1.24). Catalysed by nondiscriminating glutamyl-tRNA synthetase: gltX (RCG22_15070).
- Glutaminyl-tRNA => L-Glutamyl-tRNA(Gln). Glutaminyl-tRNA + L-Glutamate + Orthophosphate + ADP <=> L-Glutamyl-tRNA(Gln) + L-Glutamine + ATP + H2O (R03905, EC 6.3.5.7). Catalysed by aspartyl-tRNA(Asn)/glutamyl-tRNA(Gln) amidotransferase subunit B: gatB.
- L-Glutamate => L-Glutamyl-tRNA(Glu). tRNA(Glu) + L-Glutamate + ATP <=> L-Glutamyl-tRNA(Glu) + Diphosphate + AMP (R05578, EC 6.1.1.24). Catalysed by nondiscriminating glutamyl-tRNA synthetase: gltX.

Name of this pathway: Aminoacyl-tRNA biosynthesis - Neobacillus nitrireducens OS1-33
KEGG pathway nnr00970
Class: Genetic Information Processing > Translation
